Pathway: Glycine, serine and threonine metabolism - Microbacterium oxydans
KEGG pathway moy00260
Organism: Microbacterium oxydans (Prokaryotes > Bacteria > Actinomycetota > Microbacterium)
Genes are placed on KEGG's reference pathway by orthology. The organism may not use every step.
Class: Metabolism > Amino acid metabolism

Threonine biosynthesis, aspartate => homoserine => threonine (module M00018, complete in this genome)
Step 1: L-Aspartate => 4-Phospho-L-aspartate. ATP + L-Aspartate <=> ADP + 4-Phospho-L-aspartate (R00480, EC 2.7.2.4). Catalysed by aspartate kinase: ask (CVS54_02878).
Step 2: 4-Phospho-L-aspartate => L-Aspartate 4-semialdehyde. L-Aspartate 4-semialdehyde + Orthophosphate + NADP+ <=> 4-Phospho-L-aspartate + NADPH + H+ (R02291, EC 1.2.1.11). Catalysed by aspartate-semialdehyde dehydrogenase: asd (CVS54_02877).
Step 3: L-Aspartate 4-semialdehyde <=> L-Homoserine. L-Homoserine + NAD+ <=> L-Aspartate 4-semialdehyde + NADH + H+ (R01773, EC 1.1.1.3). Catalysed by homoserine dehydrogenase: hom (CVS54_02249). Alternatively: L-Homoserine + NADP+ <=> L-Aspartate 4-semialdehyde + NADPH + H+ (R01775, EC 1.1.1.3). Catalysed by homoserine dehydrogenase: hom.
Step 4: L-Homoserine => O-Phospho-L-homoserine. ATP + L-Homoserine <=> ADP + O-Phospho-L-homoserine (R01771, EC 2.7.1.39). Catalysed by homoserine kinase: thrB (CVS54_02248).
Step 5: O-Phospho-L-homoserine => L-Threonine. O-Phospho-L-homoserine + H2O <=> L-Threonine + Orthophosphate (R01466, EC 4.2.3.1). Catalysed by threonine synthase: thrC (CVS54_00829).

Serine biosynthesis, glycerate-3P => serine (module M00020, complete in this genome)
Step 1: 3-Phospho-D-glycerate <=> 3-Phosphonooxypyruvate. 3-Phospho-D-glycerate + NAD+ <=> 3-Phosphonooxypyruvate + NADH + H+ (R01513, EC 1.1.1.95). Catalysed by D-3-phosphoglycerate dehydrogenase / 2-oxoglutarate reductase: serA_2 (CVS54_00245), serA_3 (CVS54_02084), CVS54_03321.
Step 2: 3-Phosphonooxypyruvate <=> O-Phospho-L-serine. O-Phospho-L-serine + 2-Oxoglutarate <=> 3-Phosphonooxypyruvate + L-Glutamate (R04173, EC 2.6.1.52). Catalysed by phosphoserine aminotransferase: serC (CVS54_02769).
Step 3: O-Phospho-L-serine => L-Serine. O-Phospho-L-serine + H2O <=> L-Serine + Orthophosphate (R00582, EC 3.1.3.3). Catalysed by phosphoserine phosphatase: serB (CVS54_01711).

Glycine cleavage system (module M00621, complete in this genome)
Step 1: Glycine + Lipoylprotein <=> [Protein]-S8-aminomethyldihydrolipoyllysine + CO2 (R03425, EC 1.4.4.2). Catalysed by glycine cleavage system P protein (glycine dehydrogenase): gcvP (CVS54_02478); glycine cleavage system P protein (glycine dehydrogenase) subunit 1: gcvPA (CVS54_00394); glycine cleavage system P protein (glycine dehydrogenase) subunit 2: gcvPB (CVS54_00395).
Step 2: [Protein]-S8-aminomethyldihydrolipoyllysine + Tetrahydrofolate <=> Dihydrolipoylprotein + 5,10-Methylenetetrahydrofolate + Ammonia (R04125, EC 2.1.2.10). Catalysed by glycine cleavage system T protein (aminomethyltransferase): gcvT_1 (CVS54_02480).
Step 3: Dihydrolipoylprotein => Lipoylprotein. Dihydrolipoylprotein + NAD+ <=> Lipoylprotein + NADH + H+ (R03815, EC 1.8.1.4). Catalysed by dihydrolipoyl dehydrogenase: lpdC (CVS54_01462), pdhD (CVS54_01765).
Step 4: From the substrate of step 2: Glycine + Tetrahydrofolate => Ammonia + 5,10-Methylenetetrahydrofolate. Glycine + Tetrahydrofolate + NAD+ <=> 5,10-Methylenetetrahydrofolate + Ammonia + CO2 + NADH + H+ (R01221, EC 1.4.1.27). Catalysed by glycine cleavage system P protein (glycine dehydrogenase): gcvP; glycine cleavage system P protein (glycine dehydrogenase) subunit 1: gcvPA; glycine cleavage system P protein (glycine dehydrogenase) subunit 2: gcvPB; dihydrolipoyl dehydrogenase: lpdC, pdhD; glycine cleavage system T protein (aminomethyltransferase): gcvT_1; glycine cleavage system H protein: gcvH (CVS54_02479).

Betaine degradation, bacteria, betaine => pyruvate (module M00975, partly present)
Step 1: Betaine => N,N-Dimethylglycine. Reaction R13016. No gene is listed for this step.
Step 2: N,N-Dimethylglycine => Sarcosine. Reaction R01564 or R01565 or R13028. No gene is listed for this step.
Step 3: Sarcosine => Glycine. Sarcosine + H2O + Oxygen <=> Glycine + Formaldehyde + Hydrogen peroxide (R00610, EC 1.5.3.1). Catalysed by sarcosine oxidase: soxA_1 (CVS54_01039).
Step 4: Glycine <=> L-Serine. 5,10-Methylenetetrahydrofolate + Glycine + H2O <=> Tetrahydrofolate + L-Serine (R00945, EC 2.1.2.1). Catalysed by glycine hydroxymethyltransferase: glyA1 (CVS54_01098).
Step 5: L-Serine => Pyruvate. L-Serine <=> Pyruvate + Ammonia (R00220, EC 4.3.1.17, 4.3.1.19). Catalysed by L-serine dehydratase: sdaA (CVS54_00806); threonine dehydratase: tdcB (CVS54_02533).

Further reactions
- L-Serine + L-Homocysteine => L-Cystathionine. L-Serine + L-Homocysteine <=> L-Cystathionine + H2O (R01290, EC 4.2.1.22). Catalysed by cystathionine beta-synthase: cbs (CVS54_02913).
- Betaine aldehyde => Betaine. Betaine aldehyde + NAD+ + H2O <=> Betaine + NADH + 2 H+ (R02565, EC 1.2.1.8). Catalysed by betaine-aldehyde dehydrogenase: prr (CVS54_03270).
- Betaine aldehyde => Betaine. Betaine aldehyde + NADP+ + H2O <=> Betaine + NADPH + 2 H+ (R02566, EC 1.2.1.8). Catalysed by betaine-aldehyde dehydrogenase: prr.
- L-Threonine <=> Glycine. L-Threonine <=> Glycine + Acetaldehyde (R00751, EC 4.1.2.48). Catalysed by threonine aldolase: ltaE (CVS54_03089).
- Glycine <=> L-2-Amino-3-oxobutanoic acid. Acetyl-CoA + Glycine <=> CoA + L-2-Amino-3-oxobutanoic acid (R00371, EC 2.3.1.29). Catalysed by glycine C-acetyltransferase: kbl (CVS54_01573).
- Aminoacetone => Methylglyoxal. Aminoacetone + H2O + Oxygen <=> Methylglyoxal + Ammonia + Hydrogen peroxide (R02529, EC 1.4.3.21). Catalysed by primary-amine oxidase: CVS54_02624.
- Glycine <=> L-Allothreonine. L-Allothreonine <=> Glycine + Acetaldehyde (R06171, EC 4.1.2.48). Catalysed by threonine aldolase: ltaE.
- L-Threonine => 2-Oxobutanoate. L-Threonine <=> 2-Oxobutanoate + Ammonia (R00996, EC 4.3.1.19). Catalysed by threonine dehydratase: tdcB.
- L-Threonine => L-2-Amino-3-oxobutanoic acid. L-Threonine + NAD+ <=> L-2-Amino-3-oxobutanoic acid + NADH + H+ (R01465, EC 1.1.1.103). Catalysed by threonine 3-dehydrogenase: tdh_1 (CVS54_01572).
- L-Serine => L-Cysteine. L-Serine + Hydrogen sulfide <=> L-Cysteine + H2O (R00891, EC 4.2.1.22). Catalysed by cystathionine beta-synthase: cbs.
- L-Serine => L-Tryptophan. L-Serine + Indoleglycerol phosphate <=> L-Tryptophan + D-Glyceraldehyde 3-phosphate + H2O (R02722, EC 4.2.1.20). Catalysed by tryptophan synthase alpha chain: trpA (CVS54_01881); tryptophan synthase beta chain: trpB (CVS54_01880).
- D-Glycerate => 2-Phospho-D-glycerate. D-Glycerate + ATP <=> 2-Phospho-D-glycerate + ADP (R08572, EC 2.7.1.165). Catalysed by glycerate 2-kinase: glxK (CVS54_02973), garK (CVS54_03254).
- 2-Phospho-D-glycerate <=> 3-Phospho-D-glycerate (R01518, EC 5.4.2.11). Catalysed by 2,3-bisphosphoglycerate-dependent phosphoglycerate mutase: gpmA_2 (CVS54_02812); 2,3-bisphosphoglycerate-dependent phosphoglycerate mutase: pspA_2 (CVS54_02013).

Modules complete in this genome
- Serine biosynthesis, glycerate-3P => serine (M00020)
- Threonine biosynthesis, aspartate => homoserine => threonine (M00018)
- Glycine cleavage system (M00621)
